One subsystem of EMBL GEMs Aeromicrobium choanae 9H 4, a genome-scale metabolic model of Aeromicrobium choanae 9H 4: 64 reactions and 41 genes.
The model file names no subsystems; reactions are grouped by the subsystem or pathway that their identifiers have in BiGG, VMH, KEGG or MetaCyc, so a group may be only a fragment of its pathway.

reaction | equation | compartment | EC | gene rule | PMID
D-alanine-D-alanine ligase (reversible) | 2 D-Alanine + ATP <-> ADP + D-Alanyl-D-alanine + H+ + Phosphate | cytosol | 6.3.2.4 | WP_078700736.1 or WP_078701228.1 | -
UDP-N-acetylmuramoyl-L-alanyl-D-glutamyl-meso-2,6-diaminopimeloyl-D-alanyl-D-alanine synthetase | D-Alanyl-D-alanine + ATP + UDP-N-acetylmuramoyl-L-alanyl-D-gamma-glutamyl-meso-2,6-diaminopimelate -> ADP + H+ + Phosphate + UDP-N-acetylmuramoyl-L-alanyl-D-glutamyl-meso-2,6-diaminopimeloyl-D-alanyl-D-alanine | cytosol | 6.3.2.10 | WP_078700729.1 | -
Phospho-N-acetylmuramoyl-pentapeptide-transferase (meso-2,6-diaminopimelate) | Undecaprenyl phosphate + UDP-N-acetylmuramoyl-L-alanyl-D-glutamyl-meso-2,6-diaminopimeloyl-D-alanyl-D-alanine -> Undecaprenyl-diphospho-N-acetylmuramoyl-L-alanyl-D-glutamyl-meso-2,6-diaminopimeloyl-D-alanyl-D-alanine + UMP | cytosol | 2.7.8.13 | WP_078700730.1 | -
UDP-N-acetylglucosamine-N-acetylmuramyl-(pentapeptide)pyrophosphoryl-undecaprenol N-acetylglucosamine transferase | UDP-N-acetyl-D-glucosamine + Undecaprenyl-diphospho-N-acetylmuramoyl-L-alanyl-D-glutamyl-meso-2,6-diaminopimeloyl-D-alanyl-D-alanine -> H+ + Undecaprenyl-diphospho-N-acetylmuramoyl-(N-acetylglucosamine)-L-ala-D-glu-meso-2,6-diaminopimeloyl-D-ala-D-ala + UDP | cytosol | 2.4.1.227 | WP_078700433.1 or WP_078700734.1 | -
PBP substrate translocator | Undecaprenyl-diphospho-N-acetylmuramoyl-(N-acetylglucosamine)-L-ala-D-glu-meso-2,6-diaminopimeloyl-D-ala-D-ala [cytosol] <-> Undecaprenyl-diphospho-N-acetylmuramoyl-(N-acetylglucosamine)-L-ala-D-glu-meso-2,6-diaminopimeloyl-D-ala-D-ala [extracellular space] | several | - | WP_078701083.1 | -
Fatty-acid-CoA ligase (decanoate transport via vectoral Co-A coupling) | ATP [cytosol] + Coenzyme A [cytosol] + Decanoate (n-C10:0) [periplasm] + H+ [periplasm] -> AMP [cytosol] + Decanoyl-CoA (n-C10:0CoA) [cytosol] + H+ [cytosol] + Diphosphate [cytosol] | several | - | WP_078698585.1 or WP_078699021.1 or WP_078699022.1 or WP_078699870.1 or WP_078700639.1 or WP_078701304.1 | -
Fatty-acid-CoA thioesterase (decanoate) | Decanoyl-CoA (n-C10:0CoA) + H2O -> Coenzyme A + Decanoate (n-C10:0) + H+ | cytosol | 3.1.2.2 | WP_078699015.1 or WP_078701203.1 | -
Acyl-[acyl-carrier-protein] synthetase  (n-C10:0) | Acyl carrier protein + ATP + Decanoate (n-C10:0) -> AMP + Decanoyl-ACP (n-C10:0ACP) + Diphosphate | cytosol | 6.2.1.20 | WP_078698936.1 or WP_078700712.1 | -
3-oxoacyl-[acyl-carrier-protein] synthase (n-C12:0) | Decanoyl-ACP (n-C10:0ACP) + H+ + Malonyl-[acyl-carrier protein] -> 3-Oxododecanoyl-[acyl-carrier protein] + Acyl carrier protein + CO2 | cytosol | 2.3.1.86 | - | -
3-oxoacyl-[acyl-carrier-protein] reductase (n-C12:0) | 3-Oxododecanoyl-[acyl-carrier protein] + H+ + Nicotinamide adenine dinucleotide phosphate - reduced <-> (R)-3-Hydroxydodecanoyl-[acyl-carrier protein] + Nicotinamide adenine dinucleotide phosphate | cytosol | 2.3.1.86 | WP_078698309.1 or WP_078699312.1 or WP_078699335.1 or WP_078699750.1 or WP_078700180.1 | -
Acyl-[acyl-carrier-protein] synthetase (n-C14:0) | Acyl carrier protein + ATP + Tetradecanoate (n-C14:0) -> AMP + Myristoyl-ACP (n-C14:0ACP) + Diphosphate | cytosol | 6.2.1.20 | WP_078698936.1 or WP_078700712.1 | -
3-oxoacyl-[acyl-carrier-protein] synthase (n-C16:0) | H+ + Malonyl-[acyl-carrier protein] + Myristoyl-ACP (n-C14:0ACP) -> 3-Oxohexadecanoyl-[acyl-carrier protein] + Acyl carrier protein + CO2 | cytosol | 2.3.1.86 | - | -
3-oxoacyl-[acyl-carrier-protein] reductase (n-C16:0) | 3-Oxohexadecanoyl-[acyl-carrier protein] + H+ + Nicotinamide adenine dinucleotide phosphate - reduced <-> R-3-hydroxypalmitoyl-[acyl-carrier protein] + Nicotinamide adenine dinucleotide phosphate | cytosol | 2.3.1.86 | WP_078698309.1 or WP_078699312.1 or WP_078699335.1 or WP_078699750.1 or WP_078700180.1 | -
3-hydroxyacyl-[acyl-carrier-protein] dehydratase (n-C16:0) | R-3-hydroxypalmitoyl-[acyl-carrier protein] -> H2O + Trans-Hexadec-2-enoyl-[acyl-carrier protein] | cytosol | 4.2.1.59 | - | -
Enoyl-[acyl-carrier-protein] reductase (NADH) (n-C16:0) | H+ + Nicotinamide adenine dinucleotide - reduced + Trans-Hexadec-2-enoyl-[acyl-carrier protein] -> Nicotinamide adenine dinucleotide + Palmitoyl-ACP (n-C16:0ACP) | cytosol | 1.3.1.9 | WP_078698765.1 | -
Acyl-[acyl-carrier-protein] synthetase  (n-C14:1) | Acyl carrier protein + ATP + Tetradecenoate (n-C14:1) -> AMP + Diphosphate + Cis-tetradec-7-enoyl-[acyl-carrier protein] (n-C14:1) | cytosol | 6.2.1.20 | WP_078698936.1 or WP_078700712.1 | -
3-oxoacyl-[acyl-carrier-protein] synthase (n-C16:1) | H+ + Malonyl-[acyl-carrier protein] + Cis-tetradec-7-enoyl-[acyl-carrier protein] (n-C14:1) -> 3-oxo-cis-palm-9-eoyl-[acyl-carrier protein] + Acyl carrier protein + CO2 | cytosol | 2.3.1.41 | - | -
3-oxoacyl-[acyl-carrier-protein] reductase (n-C16:1) | 3-oxo-cis-palm-9-eoyl-[acyl-carrier protein] + H+ + Nicotinamide adenine dinucleotide phosphate - reduced -> (R)-3-hydroxy-cis-palm-9-eoyl-[acyl-carrier protein] + Nicotinamide adenine dinucleotide phosphate | cytosol | 1.1.1.100 | WP_078698309.1 or WP_078699312.1 or WP_078699335.1 or WP_078699750.1 or WP_078700180.1 | -
3-hydroxyacyl-[acyl-carrier-protein] dehydratase (n-C16:1) | (R)-3-hydroxy-cis-palm-9-eoyl-[acyl-carrier protein] -> H2O + Trans-3-cis-9-palmitoleoyl-[acyl-carrier protein] | cytosol | 4.2.1.61 | - | -
Enoyl-[acyl-carrier-protein] reductase (NADH) (n-C16:1) | H+ + Nicotinamide adenine dinucleotide - reduced + Trans-3-cis-9-palmitoleoyl-[acyl-carrier protein] -> Cis-hexadec-9-enoyl-[acyl-carrier protein] (n-C16:1) + Nicotinamide adenine dinucleotide | cytosol | 1.3.1.9 | WP_078698765.1 | -
Acyl-[acyl-carrier-protein] synthetase  (n-C16:0) | Acyl carrier protein + ATP + Hexadecanoate (n-C16:0) -> AMP + Palmitoyl-ACP (n-C16:0ACP) + Diphosphate | cytosol | 6.2.1.20 | WP_078698936.1 or WP_078700712.1 | -
Acyl-[acyl-carrier-protein] synthetase  (n-C16:1) | Acyl carrier protein + ATP + Hexadecenoate (n-C16:1) -> AMP + Cis-hexadec-9-enoyl-[acyl-carrier protein] (n-C16:1) + Diphosphate | cytosol | - | WP_078698936.1 or WP_078700712.1 | -
Acyl-[acyl-carrier-protein] synthetase  (n-C18:1) | Acyl carrier protein + ATP + Octadecenoate (n-C18:1) -> AMP + Cis-octadec-11-enoyl-[acyl-carrier protein] (n-C18:1) + Diphosphate | cytosol | - | WP_078698936.1 or WP_078700712.1 | -
Acyl-[acyl-carrier-protein] synthetase  (n-C18:0) | Acyl carrier protein + ATP + Octadecanoate (n-C18:0) -> AMP + Octadecanoyl-ACP (n-C18:0ACP) + Diphosphate | cytosol | 6.2.1.20 | WP_078698936.1 or WP_078700712.1 | -
Acyl-[acyl-carrier-protein] synthetase  (n-C12:0) | Acyl carrier protein + ATP + Dodecanoate (n-C12:0) -> AMP + Dodecanoyl-ACP (n-C12:0ACP) + Diphosphate | cytosol | 6.2.1. | WP_078698936.1 or WP_078700712.1 | -
3-oxoacyl-[acyl-carrier-protein] synthase (n-C14:0) | Dodecanoyl-ACP (n-C12:0ACP) + H+ + Malonyl-[acyl-carrier protein] -> 3-Oxotetradecanoyl-[acyl-carrier protein] + Acyl carrier protein + CO2 | cytosol | 2.3.1.86 | - | -
3-oxoacyl-[acyl-carrier-protein] reductase (n-C14:0) | 3-Oxotetradecanoyl-[acyl-carrier protein] + H+ + Nicotinamide adenine dinucleotide phosphate - reduced <-> (R)-3-Hydroxytetradecanoyl-[acyl-carrier protein] + Nicotinamide adenine dinucleotide phosphate | cytosol | 2.3.1.86 | WP_078698309.1 or WP_078699312.1 or WP_078699335.1 or WP_078699750.1 or WP_078700180.1 | -
Acyl-[acyl-carrier-protein] synthetase  (n-C8:0) | Acyl carrier protein + ATP + Octanoate (n-C8:0) -> AMP + Octanoyl-ACP (n-C8:0ACP) + Diphosphate | cytosol | 6.2.1. | WP_078698936.1 or WP_078700712.1 | -
3-oxoacyl-[acyl-carrier-protein] synthase (n-C10:0) | H+ + Malonyl-[acyl-carrier protein] + Octanoyl-ACP (n-C8:0ACP) -> 3-Oxodecanoyl-[acyl-carrier protein] + Acyl carrier protein + CO2 | cytosol | 2.3.1.86 | - | -
3-oxoacyl-[acyl-carrier-protein] reductase (n-C10:0) | 3-Oxodecanoyl-[acyl-carrier protein] + H+ + Nicotinamide adenine dinucleotide phosphate - reduced <-> (R)-3-Hydroxydecanoyl-[acyl-carrier protein] + Nicotinamide adenine dinucleotide phosphate | cytosol | 2.3.1.86 | WP_078698309.1 or WP_078699312.1 or WP_078699335.1 or WP_078699750.1 or WP_078700180.1 | -
Fatty-acid-CoA ligase (dodecanoate transport via vectoral Co-A coupling) | ATP [cytosol] + Coenzyme A [cytosol] + Dodecanoate (n-C12:0) [periplasm] + H+ [periplasm] -> AMP [cytosol] + Dodecanoyl-CoA (n-C12:0CoA) [cytosol] + H+ [cytosol] + Diphosphate [cytosol] | several | - | WP_078698585.1 or WP_078699021.1 or WP_078699022.1 or WP_078699870.1 or WP_078700639.1 or WP_078701304.1 | -
Fatty-acid-CoA thioesterase (dodecanoate) | Dodecanoyl-CoA (n-C12:0CoA) + H2O -> Coenzyme A + Dodecanoate (n-C12:0) + H+ | cytosol | 3.1.2.2 | WP_078699015.1 or WP_078701203.1 | -
Fatty-acid-CoA ligase (tetradecanoate transport via vectoral Co-A coupling) | ATP [cytosol] + Coenzyme A [cytosol] + H+ [periplasm] + Tetradecanoate (n-C14:0) [periplasm] -> AMP [cytosol] + H+ [cytosol] + Diphosphate [cytosol] + Tetradecanoyl-CoA (n-C14:0CoA) [cytosol] | several | - | WP_078698585.1 or WP_078699021.1 or WP_078699022.1 or WP_078699870.1 or WP_078700639.1 or WP_078701304.1 | -
Fatty-acid-CoA thioesterase (tetradecanoate) | H2O + Tetradecanoyl-CoA (n-C14:0CoA) -> Coenzyme A + H+ + Tetradecanoate (n-C14:0) | cytosol | 3.1.2.2 | WP_078699015.1 or WP_078701203.1 | -
Fatty-acid-CoA ligase (tetradecenoate transport via vectoral Co-A coupling) | ATP [cytosol] + Coenzyme A [cytosol] + H+ [periplasm] + Tetradecenoate (n-C14:1) [periplasm] -> AMP [cytosol] + H+ [cytosol] + Diphosphate [cytosol] + Tetradecenoyl-CoA (n-C14:1CoA) [cytosol] | several | - | WP_078698585.1 or WP_078699021.1 or WP_078699022.1 or WP_078699870.1 or WP_078700639.1 or WP_078701304.1 | -
Fatty-acid-CoA thioesterase (tetradecenoate) | H2O + Tetradecenoyl-CoA (n-C14:1CoA) -> Coenzyme A + H+ + Tetradecenoate (n-C14:1) | cytosol | - | WP_078699015.1 or WP_078701203.1 | -
Fatty-acid-CoA ligase (hexadecanoate transport via vectoral Co-A coupling) | ATP [cytosol] + Coenzyme A [cytosol] + H+ [periplasm] + Hexadecanoate (n-C16:0) [periplasm] -> AMP [cytosol] + H+ [cytosol] + Palmitoyl-CoA (n-C16:0CoA) [cytosol] + Diphosphate [cytosol] | several | - | WP_078698585.1 or WP_078699021.1 or WP_078699022.1 or WP_078699870.1 or WP_078700639.1 or WP_078701304.1 | -
Fatty-acid-CoA thioesterase (hexadecanoate) | H2O + Palmitoyl-CoA (n-C16:0CoA) -> Coenzyme A + H+ + Hexadecanoate (n-C16:0) | cytosol | 3.1.2.22 | WP_078699015.1 or WP_078701203.1 | -
Fatty-acid-CoA ligase (hexadecenoate transport via vectoral Co-A coupling) | ATP [cytosol] + Coenzyme A [cytosol] + H+ [periplasm] + Hexadecenoate (n-C16:1) [periplasm] -> AMP [cytosol] + H+ [cytosol] + Hexadecenoyl-CoA (n-C16:1CoA) [cytosol] + Diphosphate [cytosol] | several | - | WP_078698585.1 or WP_078699021.1 or WP_078699022.1 or WP_078699870.1 or WP_078700639.1 or WP_078701304.1 | -
Fatty-acid-CoA thioesterase (hexadecenoate) | H2O + Hexadecenoyl-CoA (n-C16:1CoA) -> Coenzyme A + H+ + Hexadecenoate (n-C16:1) | cytosol | - | WP_078699015.1 or WP_078701203.1 | -
Fatty-acid-CoA ligase (octadecanoate transport via vectoral Co-A coupling) | ATP [cytosol] + Coenzyme A [cytosol] + H+ [periplasm] + Octadecanoate (n-C18:0) [periplasm] -> AMP [cytosol] + H+ [cytosol] + Diphosphate [cytosol] + Stearoyl-CoA (n-C18:0CoA) [cytosol] | several | - | WP_078698585.1 or WP_078699021.1 or WP_078699022.1 or WP_078699870.1 or WP_078700639.1 or WP_078701304.1 | -
Fatty-acid-CoA thioesterase (octadecanoate) | H2O + Stearoyl-CoA (n-C18:0CoA) -> Coenzyme A + H+ + Octadecanoate (n-C18:0) | cytosol | 3.1.2.2 | WP_078699015.1 or WP_078701203.1 | -
Fatty-acid-CoA ligase (octadecenoate transport via vectoral Co-A coupling) | ATP [cytosol] + Coenzyme A [cytosol] + H+ [periplasm] + Octadecenoate (n-C18:1) [periplasm] -> AMP [cytosol] + H+ [cytosol] + Octadecenoyl-CoA (n-C18:1CoA) [cytosol] + Diphosphate [cytosol] | several | - | WP_078698585.1 or WP_078699021.1 or WP_078699022.1 or WP_078699870.1 or WP_078700639.1 or WP_078701304.1 | -
Fatty-acid-CoA thioesterase (octadecenoate) | H2O + Octadecenoyl-CoA (n-C18:1CoA) -> Coenzyme A + H+ + Octadecenoate (n-C18:1) | cytosol | - | WP_078699015.1 or WP_078701203.1 | -
Fatty-acid-CoA ligase (hexanoate transport via vectoral Co-A coupling) | ATP [cytosol] + Coenzyme A [cytosol] + H+ [periplasm] + Hexanoate (n-C6:0) [periplasm] -> AMP [cytosol] + H+ [cytosol] + Hexanoyl-CoA (n-C6:0CoA) [cytosol] + Diphosphate [cytosol] | several | - | WP_078698585.1 or WP_078699021.1 or WP_078699022.1 or WP_078699870.1 or WP_078700639.1 or WP_078701304.1 | -
Fatty-acid-CoA thioesterase (hexanoate) | H2O + Hexanoyl-CoA (n-C6:0CoA) -> Coenzyme A + H+ + Hexanoate (n-C6:0) | cytosol | - | WP_078699015.1 or WP_078701203.1 | -
Fatty-acid-CoA ligase (octanoate transport via vectoral Co-A coupling) | ATP [cytosol] + Coenzyme A [cytosol] + H+ [periplasm] + Octanoate (n-C8:0) [periplasm] -> AMP [cytosol] + H+ [cytosol] + Octanoyl-CoA (n-C8:0CoA) [cytosol] + Diphosphate [cytosol] | several | - | WP_078698585.1 or WP_078699021.1 or WP_078699022.1 or WP_078699870.1 or WP_078700639.1 or WP_078701304.1 | -
Fatty-acid-CoA thioesterase (octanoate) | H2O + Octanoyl-CoA (n-C8:0CoA) -> Coenzyme A + H+ + Octanoate (n-C8:0) | cytosol | - | WP_078699015.1 or WP_078701203.1 | -
Glucosamine-1-phosphate N-acetyltransferase | Acetyl-CoA + D-Glucosamine 1-phosphate -> N-Acetyl-D-glucosamine 1-phosphate + Coenzyme A + H+ | cytosol | 2.3.1.157 | WP_078698954.1 or WP_078698961.1 | -
UDP-N-acetylglucosamine diphosphorylase | N-Acetyl-D-glucosamine 1-phosphate + H+ + UTP -> Diphosphate + UDP-N-acetyl-D-glucosamine | cytosol | 2.7.7.23 | WP_078698954.1 or WP_078698961.1 | -
UDP-N-acetylglucosamine 1-carboxyvinyltransferase | Phosphoenolpyruvate + UDP-N-acetyl-D-glucosamine -> Phosphate + UDP-N-acetyl-3-O-(1-carboxyvinyl)-D-glucosamine | cytosol | 2.5.1.7 | WP_078701124.1 | -
UDP-N-acetylenolpyruvoylglucosamine reductase | H+ + Nicotinamide adenine dinucleotide phosphate - reduced + UDP-N-acetyl-3-O-(1-carboxyvinyl)-D-glucosamine -> Nicotinamide adenine dinucleotide phosphate + UDP-N-acetylmuramate | cytosol | 1.3.1.98 | WP_078699152.1 | -
UDP-N-acetylmuramoyl-L-alanine synthetase | L-Alanine + ATP + UDP-N-acetylmuramate -> ADP + H+ + Phosphate + UDP-N-acetylmuramoyl-L-alanine | cytosol | 6.3.2.8 | WP_078700735.1 | -
UDP-N-acetylmuramoyl-L-alanyl-D-glutamate synthetase | ATP + D-Glutamate + UDP-N-acetylmuramoyl-L-alanine -> ADP + H+ + Phosphate + UDP-N-acetylmuramoyl-L-alanyl-D-glutamate | cytosol | 6.3.2.9 | WP_078700731.1 | -
UDP-N-acetylmuramoyl-L-alanyl-D-glutamyl-meso-2,6-diaminopimelate synthetase | Meso-2,6-Diaminoheptanedioate + ATP + UDP-N-acetylmuramoyl-L-alanyl-D-glutamate -> ADP + H+ + Phosphate + UDP-N-acetylmuramoyl-L-alanyl-D-gamma-glutamyl-meso-2,6-diaminopimelate | cytosol | 6.3.2.13 | WP_078701453.1 | -
UTP-glucose-1-phosphate uridylyltransferase (irreversible) | D-Glucose 1-phosphate + H+ + UTP -> Diphosphate + UDPglucose | cytosol | 2.7.7.9 | WP_078698981.1 | -
UDPglucose 6-dehydrogenase | H2O + 2 Nicotinamide adenine dinucleotide + UDPglucose -> 3 H+ + 2 Nicotinamide adenine dinucleotide - reduced + UDP-D-glucuronate | cytosol | 1.1.1.22 | WP_078699411.1 | -
Glutamine-fructose-6-phosphate transaminase | D-Fructose 6-phosphate + L-Glutamine -> D-Glucosamine 6-phosphate + L-Glutamate | cytosol | 2.6.1.16 | WP_078699007.1 | -
Phosphoglucosamine mutase | D-Glucosamine 1-phosphate <-> D-Glucosamine 6-phosphate | cytosol | 5.4.2.10 | - | -
Glutamate racemase | D-Glutamate <-> L-Glutamate | cytosol | 5.1.1.3 | WP_078700294.1 | -
Myo-inositol 1-phosphatase | H2O + 1D-myo-Inositol 1-phosphate -> Myo-Inositol + Phosphate | cytosol | 3.1.3.25 | WP_078698324.1 or WP_078699670.1 or WP_078700483.1 | -
Undecaprenyl-diphosphatase | H2O + Undecaprenyl diphosphate -> H+ + Phosphate + Undecaprenyl phosphate | cytosol | - | WP_078701176.1 | -
GDP-mannose phyrophosphatase | GDP-D-mannose + H2O -> GMP + 2 H+ + D-Mannose 1-phosphate | cytosol | 3.6.1.21 | WP_078699609.1 | -
Mannose-1-phosphate guanylyltransferase (GDP) | GDP + H+ + D-Mannose 1-phosphate -> GDP-D-mannose + Phosphate | cytosol | 2.7.7.22 | WP_078698376.1 or WP_078701314.1 | -

Subsystem: Cell Envelope Biosynthesis